Lipopolysaccharide biosynthesis in Janthinobacterium agaricidamnosum

Class: Bacterial outer membrane biogenesis. Proteins placed by automatic annotation (unreviewed entries).

Member: 3-deoxy-8-phosphooctulonate synthase (EC 2.5.1.55). Genes: kdsA (D9M09_20100, A0A3G2EDZ1)
  D-arabinose 5-phosphate + phosphoenolpyruvate + H2O = 3-deoxy-alpha-D-manno-2-octulosonate-8-phosphate + phosphate [RHEA:14053]
